Methionine biosynthesis in Candidatus Nitrosopelagicus brevis CN25

Genome GCF_000812185.1 (Nitrososphaerota); 4 of 10 orthologous groups present.

- ThrA, Homoserine dehydrogenase (COG0460; EC 1.1.1.3): T478_RS04110 (WP_048105428.1, 336 aa)
  (1) L-homoserine + NAD(+) = L-aspartate 4-semialdehyde + NADH + H(+). (2) L-homoserine + NADP(+) = L-aspartate 4-semialdehyde + NADPH + H(+)
- MetH1, Methionine synthase I (cobalamin-dependent), methyltransferase domain (COG0646; EC 2.1.1.13): T478_RS05065 (WP_048105645.1, 316 aa)
  (6S)-5-methyl-5,6,7,8-tetrahydrofolate + L-homocysteine = (6S)-5,6,7,8-tetrahydrofolate + L-methionine
- MetH2, Methionine synthase I, cobalamin-binding domain (COG1410; EC 2.1.1.13): T478_RS05060 (WP_048105639.1, 833 aa)
  (6S)-5-methyl-5,6,7,8-tetrahydrofolate + L-homocysteine = (6S)-5,6,7,8-tetrahydrofolate + L-methionine
- MetK, S-adenosylmethionine synthetase (COG0192; EC 2.5.1.6): T478_RS00470 (WP_048104335.1, 385 aa)
  L-methionine + ATP + H2O = S-adenosyl-L-methionine + phosphate + diphosphate
Not found in this genome: MetA (COG1897), MetC (COG0626), MET2 (COG2021), MET17 (COG2873), MetE (COG0620), MetK2 (COG1812)
